Organism: Cettia cetti. Proteins placed by automatic annotation (unreviewed entries).

Sub-pathway: CDP-diacylglycerol from sn-glycerol 3-phosphate
Step 3 of 3: phosphatidate cytidylyltransferase (EC 2.7.7.41). Genes: Cds1 (CETCET_R05480, A0A7L3QPE7)
  a 1,2-diacyl-sn-glycero-3-phosphate + CTP + H(+) = a CDP-1,2-diacyl-sn-glycerol + diphosphate [RHEA:16229]
  1-octadecanoyl-2-(5Z,8Z,11Z,14Z-eicosatetraenoyl)-sn-glycero-3-phosphate + CTP + H(+) = 1-octadecanoyl-2-(5Z,8Z,11Z,14Z-eicosatetraenoyl)-sn-glycero-3-cytidine-5'-diphosphate + diphosphate [RHEA:45648]
  1,2-di-(9Z,12Z-octadecadienoyl)-sn-glycero-3-phosphate + CTP + H(+) = 1,2-di-(9Z,12Z-octadecadienoyl)-sn-glycero-3-cytidine-5'-diphosphate + diphosphate [RHEA:45672]
  1-octadecanoyl-2-(9Z,12Z-octadecadienoyl)-sn-glycero-3-phosphate + CTP + H(+) = 1-octadecanoyl-2-(9Z,12Z-octadecadienoyl)-sn-glycero-3-cytidine-5'-diphosphate + diphosphate [RHEA:45660]
  1-hexadecanoyl-2-(5Z,8Z,11Z,14Z-eicosatetraenoyl)-sn-glycero-3-phosphate + CTP + H(+) = 1-hexadecanoyl-2-(5Z,8Z,11Z,14Z-eicosatetraenoyl)-sn-glycero-3-cytidine-5'-diphosphate + diphosphate [RHEA:45652]
  1,2-di-(5Z,8Z,11Z,14Z)-eicosatetraenoyl-sn-glycero-3-phosphate + CTP + H(+) = 1,2-di-(5Z,8Z,11Z,14Z-eicosatetraenoyl)-sn-glycero-3-cytidine-5'-diphosphate + diphosphate [RHEA:45656]
  1-octadecanoyl-2-(4Z,7Z,10Z,13Z,16Z,19Z-docosahexaenoyl)-sn-glycero-3-phosphate + CTP + H(+) = 1-octadecanoyl-2-(4Z,7Z,10Z,13Z,16Z,19Z-docosahexaenoyl)-sn-glycero-3-cytidine-5'-diphosphate + diphosphate [RHEA:45668]
  1,2-di-(9Z-octadecenoyl)-sn-glycero-3-phosphate + CTP + H(+) = 1,2-di-(9Z-octadecenoyl)-sn-glycero-3-cytidine-5'-diphosphate + diphosphate [RHEA:45676]
  1-octadecanoyl-2-(9Z-octadecenoyl)-sn-glycero-3-phosphate + CTP + H(+) = 1-octadecanoyl-2-(9Z-octadecenoyl)-sn-glycero-3-cytidine-5'-diphosphate + diphosphate [RHEA:45664]
Step 3 of 3: phosphatidate cytidylyltransferase (EC 2.7.7.41). Genes: Cds2 (CETCET_R06500, A0A7L3PZ50)
  a 1,2-diacyl-sn-glycero-3-phosphate + CTP + H(+) = a CDP-1,2-diacyl-sn-glycerol + diphosphate [RHEA:16229]
  1,2-di-(5Z,8Z,11Z,14Z)-eicosatetraenoyl-sn-glycero-3-phosphate + CTP + H(+) = 1,2-di-(5Z,8Z,11Z,14Z-eicosatetraenoyl)-sn-glycero-3-cytidine-5'-diphosphate + diphosphate [RHEA:45656]
  1-octadecanoyl-2-(4Z,7Z,10Z,13Z,16Z,19Z-docosahexaenoyl)-sn-glycero-3-phosphate + CTP + H(+) = 1-octadecanoyl-2-(4Z,7Z,10Z,13Z,16Z,19Z-docosahexaenoyl)-sn-glycero-3-cytidine-5'-diphosphate + diphosphate [RHEA:45668]
  1,2-di-(9Z-octadecenoyl)-sn-glycero-3-phosphate + CTP + H(+) = 1,2-di-(9Z-octadecenoyl)-sn-glycero-3-cytidine-5'-diphosphate + diphosphate [RHEA:45676]
  1-hexadecanoyl-2-(5Z,8Z,11Z,14Z-eicosatetraenoyl)-sn-glycero-3-phosphate + CTP + H(+) = 1-hexadecanoyl-2-(5Z,8Z,11Z,14Z-eicosatetraenoyl)-sn-glycero-3-cytidine-5'-diphosphate + diphosphate [RHEA:45652]
  1-octadecanoyl-2-(5Z,8Z,11Z,14Z-eicosatetraenoyl)-sn-glycero-3-phosphate + CTP + H(+) = 1-octadecanoyl-2-(5Z,8Z,11Z,14Z-eicosatetraenoyl)-sn-glycero-3-cytidine-5'-diphosphate + diphosphate [RHEA:45648]
  1-octadecanoyl-2-(9Z,12Z-octadecadienoyl)-sn-glycero-3-phosphate + CTP + H(+) = 1-octadecanoyl-2-(9Z,12Z-octadecadienoyl)-sn-glycero-3-cytidine-5'-diphosphate + diphosphate [RHEA:45660]
  1,2-di-(9Z,12Z-octadecadienoyl)-sn-glycero-3-phosphate + CTP + H(+) = 1,2-di-(9Z,12Z-octadecadienoyl)-sn-glycero-3-cytidine-5'-diphosphate + diphosphate [RHEA:45672]
  1-octadecanoyl-2-(9Z-octadecenoyl)-sn-glycero-3-phosphate + CTP + H(+) = 1-octadecanoyl-2-(9Z-octadecenoyl)-sn-glycero-3-cytidine-5'-diphosphate + diphosphate [RHEA:45664]

Not placed at a step:
Other members. Genes: Tamm41 (CETCET_R11623, A0A7L3QJS2)

Pathway: CDP-diacylglycerol biosynthesis (phospholipid metabolism) in Cettia cetti.
